Mitochondrial fatty acid beta-oxidation in Edolisoma coerulescens

Class: Lipid metabolism. Proteins placed by automatic annotation (unreviewed entries).

Member: medium-chain acyl-CoA dehydrogenase (EC 1.3.8.7). Genes: Acadm_1 (EDOCOE_R04405, A0A7K9P0W7)
  hexanoyl-CoA + oxidized [electron-transfer flavoprotein] + H(+) = (2E)-hexenoyl-CoA + reduced [electron-transfer flavoprotein] [RHEA:43464]
  oxidized [electron-transfer flavoprotein] + hexadecanoyl-CoA + H(+) = (2E)-hexadecenoyl-CoA + reduced [electron-transfer flavoprotein] [RHEA:43448]
  tetradecanoyl-CoA + oxidized [electron-transfer flavoprotein] + H(+) = (2E)-tetradecenoyl-CoA + reduced [electron-transfer flavoprotein] [RHEA:47316]
  dodecanoyl-CoA + oxidized [electron-transfer flavoprotein] + H(+) = (2E)-dodecenoyl-CoA + reduced [electron-transfer flavoprotein] [RHEA:47296]
  a medium-chain 2,3-saturated fatty acyl-CoA + oxidized [electron-transfer flavoprotein] + H(+) = a medium-chain (2E)-enoyl-CoA + reduced [electron-transfer flavoprotein] [RHEA:14477]
  pentanoyl-CoA + oxidized [electron-transfer flavoprotein] + H(+) = (2E)-pentenoyl-CoA + reduced [electron-transfer flavoprotein] [RHEA:43456]
  decanoyl-CoA + oxidized [electron-transfer flavoprotein] + H(+) = (2E)-decenoyl-CoA + reduced [electron-transfer flavoprotein] [RHEA:48176]
  octanoyl-CoA + oxidized [electron-transfer flavoprotein] + H(+) = (2E)-octenoyl-CoA + reduced [electron-transfer flavoprotein] [RHEA:48180]
Member: long-chain-acyl-CoA dehydrogenase (EC 1.3.8.8). Genes: Acadl (EDOCOE_R00901, A0A7K9P193)
  hexanoyl-CoA + oxidized [electron-transfer flavoprotein] + H(+) = (2E)-hexenoyl-CoA + reduced [electron-transfer flavoprotein] [RHEA:43464]
  tetradecanoyl-CoA + oxidized [electron-transfer flavoprotein] + H(+) = (2E)-tetradecenoyl-CoA + reduced [electron-transfer flavoprotein] [RHEA:47316]
  oxidized [electron-transfer flavoprotein] + hexadecanoyl-CoA + H(+) = (2E)-hexadecenoyl-CoA + reduced [electron-transfer flavoprotein] [RHEA:43448]
  dodecanoyl-CoA + oxidized [electron-transfer flavoprotein] + H(+) = (2E)-dodecenoyl-CoA + reduced [electron-transfer flavoprotein] [RHEA:47296]
  decanoyl-CoA + oxidized [electron-transfer flavoprotein] + H(+) = (2E)-decenoyl-CoA + reduced [electron-transfer flavoprotein] [RHEA:48176]
  octanoyl-CoA + oxidized [electron-transfer flavoprotein] + H(+) = (2E)-octenoyl-CoA + reduced [electron-transfer flavoprotein] [RHEA:48180]
  a long-chain 2,3-saturated fatty acyl-CoA + oxidized [electron-transfer flavoprotein] + H(+) = a long-chain (2E)-enoyl-CoA + reduced [electron-transfer flavoprotein] [RHEA:17721]
  oxidized [electron-transfer flavoprotein] + (9Z)-octadecenoyl-CoA + H(+) = (2E,9Z)-octadecadienoyl-CoA + reduced [electron-transfer flavoprotein] [RHEA:47300]
  octadecanoyl-CoA + oxidized [electron-transfer flavoprotein] + H(+) = (2E)-octadecenoyl-CoA + reduced [electron-transfer flavoprotein] [RHEA:47240]
  eicosanoyl-CoA + oxidized [electron-transfer flavoprotein] + H(+) = (2E)-eicosenoyl-CoA + reduced [electron-transfer flavoprotein] [RHEA:47236]
  docosanoyl-CoA + oxidized [electron-transfer flavoprotein] + H(+) = (2E)-docosenoyl-CoA + reduced [electron-transfer flavoprotein] [RHEA:47228]
  (5Z)-tetradecenoyl-CoA + oxidized [electron-transfer flavoprotein] + H(+) = (2E,5Z)-tetradecadienoyl-CoA + reduced [electron-transfer flavoprotein] [RHEA:47448]
  tetracosanoyl-CoA + oxidized [electron-transfer flavoprotein] + H(+) = (2E)-tetracosenoyl-CoA + reduced [electron-transfer flavoprotein] [RHEA:47232]
